EMBL GEMs Sulfitobacter pseudonitzschiae SMR1: Cysteine Metabolism
Organism: Sulfitobacter pseudonitzschiae SMR1
10 reactions and 14 genes.
The model file names no subsystems; reactions are grouped by the subsystem or pathway that their identifiers have in BiGG, VMH, KEGG or MetaCyc, so a group may be only a fragment of its pathway.

1. Alanyl aminopeptidase (cys-gly), EC 3.4.13.18
   Cys-Gly + H2O => L-Cysteine + Glycine  (cytosol)
   Genes: WP_089420094.1 or WP_089420584.1 or WP_089421857.1

2. Cysteine Desulfhydrase, EC 4.4.1.8
   L-Cysteine + H2O => Hydrogen sulfide + Ammonium + Pyruvate  (cytosol)
   Genes: WP_089420274.1 or WP_089422964.1

3. Cysteine synthase, EC 2.5.1.65
   O-Acetyl-L-serine + Hydrogen sulfide => Acetate + L-Cysteine + H+  (cytosol)
   Genes: WP_089420200.1 or WP_089420650.1

4. Sulfate adenyltransferase, EC 2.7.7.4
   ATP + GTP + H2O + Sulfate => Adenosine 5'-phosphosulfate + GDP + Phosphate + Diphosphate  (cytosol)
   Genes: WP_089421192.1

5. Adenylyl-sulfate kinase, EC 2.7.1.25
   Adenosine 5'-phosphosulfate + ATP => ADP + H+ + 3'-Phosphoadenylyl sulfate  (cytosol)
   Genes: WP_089422649.1

6. Phosphoadenylyl-sulfate reductase (thioredoxin), EC 1.8.4.8
   3'-Phosphoadenylyl sulfate + Reduced thioredoxin => 2 H+ + Adenosine 3',5'-bisphosphate + Sulfite + Oxidized thioredoxin  (cytosol)
   Genes: trxA [WP_028955559_1] or WP_089419949.1

7. 3',5'-bisphosphate nucleotidase, EC 3.1.3.7
   H2O + Adenosine 3',5'-bisphosphate => AMP + Phosphate  (cytosol)
   Genes: WP_089421644.1

8. Sulfite reductase  NADPH2, EC 1.8.1.2
   5 H+ + 3 NADPH + Sulfite => 3 H2O + Hydrogen sulfide + 3 NADP+  (cytosol)

9. Phosphoadenylyl-sulfate reductase (glutaredoxin), EC 1.8.4.8
   Glutaredoxin (reduced) + 3'-Phosphoadenylyl sulfate => Glutaredoxin (oxidized) + 2 H+ + Adenosine 3',5'-bisphosphate + Sulfite  (cytosol)
   Genes: WP_089421667.1

10. Serine O-acetyltransferase, EC 2.3.1.30
   Acetyl-CoA + L-Serine <=> O-Acetyl-L-serine + CoA  (cytosol)
   Genes: WP_089419902.1